XMP biosynthesis via de novo pathway in Brucella pseudogrignonensis

Class: Purine metabolism. Proteins placed by automatic annotation (unreviewed entries).

Sub-pathway: XMP from IMP
Step 1 of 1: IMP dehydrogenase (EC 1.1.1.205). Genes: guaB (CEV34_3778, A0A1A9FNN7)
  IMP + NAD(+) + H2O = XMP + NADH + H(+) [RHEA:11708]
